# Homologous recombination - Pimelobacter simplex
KEGG pathway psim03440
Organism: Pimelobacter simplex (Prokaryotes > Bacteria > Actinomycetota > Pimelobacter)
Projected from a reference pathway through KEGG orthologs, so not all of it need apply to this organism.
Class: Genetic Information Processing > Replication and repair

[Genes]
- KR76_10805: polyribonucleotide nucleotidyltransferase [K00962; EC 2.7.7.8]
- KR76_14855: crossover junction endodeoxyribonuclease RuvC [K01159; EC 3.1.21.10]
- KR76_27430: replicative DNA helicase [K02314; EC 5.6.2.3]
- KR76_18915: DNA primase [K02316; EC 2.7.7.101]
- KR76_11650: DNA polymerase I [K02335; EC 2.7.7.7]
- KR76_11425: DNA polymerase III subunit alpha [K02337; EC 2.7.7.7]
- KR76_00010: DNA polymerase III subunit beta [K02338; EC 2.7.7.7]
- KR76_17585: DNA polymerase III subunit delta [K02340; EC 2.7.7.7]
- KR76_01690: DNA polymerase III subunit delta' [K02341; EC 2.7.7.7]
- KR76_11010: DNA polymerase III subunit epsilon [K02342; EC 2.7.7.7]
- KR76_02755: DNA polymerase III subunit gamma/tau [K02343; EC 2.7.7.7]
- KR76_14850: holliday junction DNA helicase RuvA [K03550]
- KR76_14845: holliday junction DNA helicase RuvB [K03551; EC 5.6.2.4]
- KR76_15425: recombination protein RecA [K03553]
- KR76_15420: regulatory protein [K03565]
- KR76_02980: exodeoxyribonuclease V alpha subunit [K03581; EC 3.1.11.5]
- KR76_02975: exodeoxyribonuclease V beta subunit [K03582; EC 3.1.11.5]
- KR76_02970: exodeoxyribonuclease V gamma subunit [K03583; EC 3.1.11.5]
- KR76_18990: DNA repair protein RecO (recombination protein O) [K03584]
- KR76_00030: DNA replication and repair protein RecF [K03629]
- KR76_12575: DNA repair protein RecN (Recombination protein N) [K03631]
- KR76_26185: ATP-dependent DNA helicase RecQ [K03654; EC 5.6.2.4]
- KR76_18385: ATP-dependent DNA helicase RecG [K03655; EC 5.6.2.4]
- KR76_14610: primosomal protein N' (replication factor Y) (superfamily II helicase) [K04066; EC 5.6.2.4]
- KR76_02765: recombination protein RecR [K06187]
